Lipoprotein biosynthesis (diacylglyceryl transfer) in Natronogracilivirga saccharolytica

Class: Protein modification. Proteins placed by automatic annotation (unreviewed entries).

Member: phosphatidylglycerol--prolipoprotein diacylglyceryl transferase (EC 2.5.1.145). Genes: lgt (NATSA_05920, A0A8J7UV58)
  L-cysteinyl-[prolipoprotein] + a 1,2-diacyl-sn-glycero-3-phospho-(1'-sn-glycerol) = an S-1,2-diacyl-sn-glyceryl-L-cysteinyl-[prolipoprotein] + sn-glycerol 1-phosphate + H(+) [RHEA:56712]
